Organism: Aegilops umbellulata

Inferred computationally, by protein orthology, from the curated rice pathway; names of forms and residue numbers follow that pathway's proteins.

Steps (the source gives no order):

(1) dihydrokaempferol + NADPH + H+ + O2 -> dihydroquercetin + NADP+ + H2O
Inputs: dihydrokaempferol + NADPH + H+ + O2
Outputs: dihydroquercetin + NADP+ + H2O
Takes place in: cytosol
Catalysed by: flavonoid-3-hydroxylase, flavonoid 3'-monooxygenase activity (EC 1.14.14.82)
Where:
  dihydroquercetin = (+)-taxifolin
  flavonoid-3-hydroxylase = any of Homologues of flavonoid-3-hydroxylase (LOC_OS10G16974.1), AeUmb.TA1851.r1.6UG0050270
  Homologues of flavonoid-3-hydroxylase (LOC_OS10G16974.1) = any of AeUmb.TA1851.r1.6UG0028360, AeUmb.TA1851.r1.7UG0021180

(2) eriodictyol+O2+alpha-ketoglutarate->dihydroquercetin+CO2+succinate
Inputs: eriodictyol + O2 + 2OG
Outputs: dihydroquercetin + CO2 + SUCCA
Takes place in: cytosol
Catalysed by: AeUmb.TA1851.r1.2UG0034800, flavanone 3-dioxygenase activity (EC 1.14.11.9)
Where:
  2OG = 2-oxoglutarate(2-)
  SUCCA = succinate(2-)

Members (4): AeUmb.TA1851.r1.2UG0034800, AeUmb.TA1851.r1.6UG0028360, AeUmb.TA1851.r1.6UG0050270, AeUmb.TA1851.r1.7UG0021180

These steps make up the pathway: Leucopelargonidin and leucocyanidin biosynthesis
Plant Reactome R-AUM-1119415

Parent pathway: Secondary metabolism